# Chlorocyclohexane and chlorobenzene degradation - Mycobacteroides saopaulense
KEGG pathway msao00361
Organism: Mycobacteroides saopaulense (Prokaryotes > Bacteria > Actinomycetota > Mycobacteroides)
Genes are placed on KEGG's reference pathway by orthology. The organism may not use every step.
Class: Metabolism > Xenobiotics biodegradation and metabolism

Reactions
- 2,5-Dichloro-carboxymethylenebut-2-en-4-olide => 2,5-Dichloro-4-oxohex-2-enedioate. 2,5-Dichloro-carboxymethylenebut-2-en-4-olide + H2O <=> 2,5-Dichloro-4-oxohex-2-enedioate (R06835, EC 3.1.1.45). Catalysed by carboxymethylenebutenolidase: MYCSP_14885, MYCSP_16715, MYCSP_14495.
- Chloroacetic acid => Glycolate. Chloroacetic acid + H2O <=> Glycolate + Hydrochloric acid (R05287, EC 3.8.1.2). Catalysed by 2-haloacid dehalogenase: MYCSP_12870.
- cis-2-Chloro-4-carboxymethylenebut-2-en-1,4-olide => 2-Chloromaleylacetate. cis-2-Chloro-4-carboxymethylenebut-2-en-1,4-olide + H2O <=> 2-Chloromaleylacetate (R05511, EC 3.1.1.45). Catalysed by carboxymethylenebutenolidase: MYCSP_14885, MYCSP_16715, MYCSP_14495.
- trans-4-Carboxymethylenebut-2-en-4-olide => 2-Maleylacetate. trans-4-Carboxymethylenebut-2-en-4-olide + H2O <=> 2-Maleylacetate (R06838, EC 3.1.1.45). Catalysed by carboxymethylenebutenolidase: MYCSP_14885, MYCSP_16715, MYCSP_14495.
- cis-4-Carboxymethylenebut-2-en-4-olide => 2-Maleylacetate. cis-4-Carboxymethylenebut-2-en-4-olide + H2O <=> 2-Maleylacetate (R03893, EC 3.1.1.45). Catalysed by carboxymethylenebutenolidase: MYCSP_14885, MYCSP_16715, MYCSP_14495.
- Protoanemonin => cis-Acetylacrylate. Protoanemonin + H2O <=> cis-Acetylacrylate (R05510, EC 3.1.1.45). Catalysed by carboxymethylenebutenolidase: MYCSP_14885, MYCSP_16715, MYCSP_14495.
- 2,3,5-Trichlorodienelactone => 2,3,5-Trichloromaleylacetate. 2,3,5-Trichlorodienelactone + H2O <=> 2,3,5-Trichloromaleylacetate (R09136, EC 3.1.1.45). Catalysed by carboxymethylenebutenolidase: MYCSP_14885, MYCSP_16715, MYCSP_14495.
